L-cysteine biosynthesis in Pseudarthrobacter sulfonivorans

Class: Amino-acid biosynthesis. Proteins placed by automatic annotation (unreviewed entries).

Sub-pathway: L-cysteine from L-homocysteine and L-serine
Step 1 of 2: cystathionine beta-synthase (EC 4.2.1.22). Genes: AU252_16400 (A0A0U3PDU3)
  L-homocysteine + L-serine = L,L-cystathionine + H2O [RHEA:10112]
